A KEGG organism pathway
Organism: Thermostichus vulcanus (Prokaryotes > Bacteria > Cyanobacteriota > Thermostichus)
Genes are placed on KEGG's reference pathway by orthology. The organism may not use every step.

Reactions
- 5-Fluoromuconolactone => 2-Maleylacetate. 5-Fluoromuconolactone + H2O <=> 2-Maleylacetate + Hydrofluoric acid (R08120, EC 3.1.1.45). Catalysed by carboxymethylenebutenolidase: NIES2134_111250.
- 4-Fluoromuconolactone => 2-Maleylacetate. 4-Fluoromuconolactone + H2O <=> 2-Maleylacetate + Hydrofluoric acid (R08121, EC 3.1.1.45). Catalysed by carboxymethylenebutenolidase: NIES2134_111250.

This pathway is Fluorobenzoate degradation - Thermostichus vulcanus.
KEGG pathway tvn00364
Class: Metabolism > Xenobiotics biodegradation and metabolism
